# Protein biosynthesis > ribosome biogenesis > large ribosomal subunit (LSU) > LSU processome > pre-60S ribosomal subunit nuclear export > ATP-dependent export factor (MDN1)

Organism: Tarenaya hassleriana
Source: MapMan bin assignment (PLAZA 5.0)

Genes assigned to this bin (2):
- THA.LOC104805560
- THA.LOC104807245

Identifier: 17.1.2.2.2.4
Parent bin: Protein biosynthesis > ribosome biogenesis > large ribosomal subunit (LSU) > LSU processome > pre-60S ribosomal subunit nuclear export
